Protoporphyrin-IX biosynthesis in Paenibacillus taihuensis

Class: Porphyrin-containing compound metabolism. Proteins placed by automatic annotation (unreviewed entries).

Sub-pathway: 5-aminolevulinate from L-glutamyl-tRNA(Glu)
Step 1 of 2: glutamyl-tRNA reductase (EC 1.2.1.70). Genes: hemA (A8990_13455, A0A3D9R2L6)
  (S)-4-amino-5-oxopentanoate + tRNA(Glu) + NADP(+) = L-glutamyl-tRNA(Glu) + NADPH + H(+) [RHEA:12344]
Step 2 of 2: glutamate-1-semialdehyde 2,1-aminomutase (EC 5.4.3.8). Genes: hemL (A8990_13448, A0A3D9QW71), hemL (A8990_10665, A0A3D9SKP1)
  (S)-4-amino-5-oxopentanoate = 5-aminolevulinate [RHEA:14265]

Sub-pathway: coproporphyrinogen-III from 5-aminolevulinate
Step 1 of 4: porphobilinogen synthase (EC 4.2.1.24). Genes: A8990_13450 (A0A3D9R2I3)
  2 5-aminolevulinate = porphobilinogen + 2 H2O + H(+) [RHEA:24064]
Step 4 of 4: uroporphyrinogen decarboxylase (EC 4.1.1.37). Genes: hemE (A8990_15924, A0A3D9Q1J0)
  uroporphyrinogen III + 4 H(+) = coproporphyrinogen III + 4 CO2 [RHEA:19865]
